miR-targeted genes in leukocytes
Organism: Gallus gallus. WikiPathways WP2003.
This pathway was inferred from Homo sapiens pathway WP2003.gpml (WP2003_r135699) with a 83.0% conversion rate.
Classified as: microRNA pathway; leukocyte

This cataloge pathway was created using the database from "http://diana.cslab.ece.ntua.gr/tarbase/" with exclusions based on evidance type. This pathway only incldes miR targeted genes expressed in Leukocyte cells. This pathway is meant for data mapping.

How the pathway is wired (the order is not curated; it follows the arrows of the diagram):
1. (gga-mir-1b, gga-mir-1a-2) -> (CTSC, DNAJB1, CAP1, ANXA2, G6PD, RFT1, PRSS21, MRC2, NELFCD, GOLGA7, DDX5, TPM3, SFXN1, MTHFD2, ATP6V0A1, SNX32, YWHAQ, UNC93B1, CORO1C, PPIB, AP3D1, SAC3D1, ANPEP, NP, GAK, WDFY1, ARF4, ADPGK, SH3BGRL3, ARCN1, CSRP1, CDCP1, ADAR, SLC25A1, THBS1, WDR11, POM121)
2. (gga-mir-133c, MIR133A1) -> PKLR
3. (MIR30A, gga-mir-30b, gga-mir-30c-1, gga-mir-30c-2, gga-mir-30d, gga-mir-30e) -> (TMED3, TNFAIP2, GNAI2, LMNA, PTPA, IFRD1, PRPF40A, ATP2A2, FRG1, HNRNPM, NP, ADPGK, TMED10, MPDU1, ANPEP, SLC7A11, PTRH1, CDCP1, MLLT11, IDH1)
4. MIR24-1 -> MAPK14
5. MIRLET7B -> (CAPG, THBS1, ATP6V0A1, RHOG, VPS39, ANAPC1, SLC1A4, POM121, TYMS, CDIPT, SCYL1, GYS1, POLR2C, HMGA1, RDH10, IFRD1, SNAP23, ATP6V1F)
6. (gga-mir-16-1, gga-mir-16-2) -> (SPTLC1, CA12, HMOX1, MLLT11, PPIF, TNFSF9, TPM3, SHOC2, TMEM43, ACP2, MRPL20, ARHGDIA, TXN2, IFRD1, SERPINE2, IGF2R, TMEM109, KCNN4, RFT1, RTN4, PISD, NP, CDK5RAP1, CHORDC1, LAMTOR3, SEC24A)
7. MIR155 -> (CTNNB1, BRPF3, CEBPB, MATR3, RAB6A, TXNRD1, RAB34, LPL, PDLIM5, PLXND1, FADS3, POLE4, GNA13, CDK5RAP3, DNAJB1, WDFY1, DCAF7, PHC2, TRAM1L1, RAB5C, TBCA, FADS1, FMNL2)
8. gga-mir-133b -> PKLR
9. gga-mir-29b-1 -> MCL1
10. MIR15A -> BCL2
11. gga-mir-29c -> SRSF10
12. gga-mir-15b -> BCL2
13. MIR30A -> (CDK6, THBS1, SLC7A6, TUBA1A)
14. (gga-mir-16-1, gga-mir-16-2) -> BCL2
15. gga-mir-34a -> CDK6
16. gga-mir-200a -> ZEB1
17. (MIR124-2, gga-mir-124a-2, MIR124-1) -> (RDH10, ATP6V0E1, MAPK14, ACAA2, CD164)
18. MIR370 -> MAP3K8
19. MIR127 -> BCL6
20. MIR106A -> ARID4B
21. gga-mir-375 -> (USP1, ADIPOR2)
22. MIR378A -> "TUSC2 / Fus1 , Fusion "
23. MIR200C -> ZEB1

Members (145): RDH10, TMED3, CTSC, DNAJB1, CAPG, THBS1, TNFAIP2, SPTLC1, CA12, GNAI2, LMNA, CAP1, ATP6V0A1, BCL6, SRSF10, ANXA2, RHOG, PTPA, VPS39, RFT1, ARID4B, CTNNB1, MAP3K8, USP1, ADIPOR2, MIR15A, HMOX1, MLLT11, MRC2, IFRD1, PRPF40A, NELFCD, GOLGA7, ANAPC1, DDX5, CDK6, BRPF3, TPM3, ATP6V0E1, ATP2A2, SFXN1, SLC1A4, MTHFD2, BCL2, CEBPB, PPIF, PKLR, FRG1, HNRNPM, gga-mir-16-1, TYMS, MATR3, SHOC2, SNX32, MIR30A, TMEM43, MAPK14, YWHAQ, RAB6A, TXNRD1, RAB34, ACP2, UNC93B1, LPL, PDLIM5, PLXND1, CDIPT, gga-mir-1b, CORO1C, PPIB, MRPL20, ARHGDIA, TXN2, SCYL1, GYS1, POLR2C, AP3D1, ZEB1, ADPGK, FADS3, POLE4, ANPEP, HMGA1, SERPINE2, GAK, gga-mir-200a, GNA13, IGF2R, CDK5RAP3, MIRLET7B, gga-mir-375, TMEM109, MCL1, SLC7A6, TMED10, WDFY1, TUBA1A, DCAF7, ARF4, gga-mir-34a, RTN4, SLC7A11, PHC2, PISD, SH3BGRL3, ARCN1, CDK5RAP1, ACAA2, TRAM1L1, CHORDC1, SNAP23, CDCP1, CSRP1, ADAR, LAMTOR3, RAB5C, "TUSC2 / Fus1 , Fusion ", TBCA, SLC25A1, CD164, IDH1, SEC24A, FADS1, MIR106A, WDR11, FMNL2, gga-mir-16-2, gga-mir-1a-2, gga-mir-30b, gga-mir-30c-1, gga-mir-30c-2, gga-mir-30d, gga-mir-30e, MIR124-2, gga-mir-124a-2, gga-mir-133b, gga-mir-15b, gga-mir-133c, MIR133A1, gga-mir-29c, MIR155, gga-mir-29b-2, MIR24-2, POM121, gga-mir-29b-1

References:
- Skoufos G et al. (2024) TarBase-v9.0 extends experimentally supported miRNA-gene interactions to cell-types and virally encoded miRNAs. Nucleic Acids Res. PMID 37986224